Organism: Penicillium roqueforti FM164. Proteins placed by automatic annotation (unreviewed entries).

Sub-pathway: allantoate from (S)-allantoin
Step 1 of 1: allantoinase (EC 3.5.2.5). Genes: DAL1 (PROQFM164_S03g000750, W6QD86)
  (S)-allantoin + H2O = allantoate + H(+) [RHEA:17029]

Pathway: (S)-allantoin degradation (nitrogen metabolism) in Penicillium roqueforti FM164.
